Glutamine biosynthesis in Halomicrobium mukohataei DSM 12286

Genome GCF_000023965.1 (Euryarchaeota); 5 of 6 orthologous groups present.

- GdhA, Glutamate dehydrogenase (COG0334; EC 1.4.1.2;EC 1.4.1.4): HMUK_RS15090 (WP_015764061.1, 417 aa), HMUK_RS15185 (WP_015764081.1, 417 aa), HMUK_RS17980 (WP_012807542.1, 431 aa)
  L-glutamate + NAD(+) + H2O = 2-oxoglutarate + NH4(+) + NADH + H(+); L-glutamate + NADP(+) + H2O = 2-oxoglutarate + NH4(+) + NADPH + H(+)
- GlnA, Glutamine synthetase (COG0174; EC 6.3.1.2): HMUK_RS03390 (WP_015761688.1, 449 aa)
  L-glutamate + NH4(+) + ATP = L-glutamine + ADP + phosphate + H(+)
- GltB1, Glutamate synthase domain 1 (COG0067; EC 1.4.1.13): HMUK_RS15190 (WP_174259128.1, 1522 aa)
  2 L-glutamate + NADP(+) = L-glutamine + 2-oxoglutarate + NADPH + H(+)
- GltB2, Glutamate synthase domain 2 (COG0069; EC 1.4.1.13): HMUK_RS15190 (WP_174259128.1, 1522 aa)
  2 L-glutamate + NADP(+) = L-glutamine + 2-oxoglutarate + NADPH + H(+)
- GltB3, Glutamate synthase domain 3 (COG0070; EC 1.4.1.13): HMUK_RS15190 (WP_174259128.1, 1522 aa)
  2 L-glutamate + NADP(+) = L-glutamine + 2-oxoglutarate + NADPH + H(+)
Not found in this genome: GltD (COG0493)
